L-tryptophan biosynthesis in Sphingomonas sabuli

Class: Amino-acid biosynthesis. Proteins placed by automatic annotation (unreviewed entries).

Sub-pathway: L-tryptophan from chorismate
Step 2 of 5: anthranilate phosphoribosyltransferase (EC 2.4.2.18). Genes: trpD (H8M03_10670, A0A7G9L1G1)
  N-(5-phospho-beta-D-ribosyl)anthranilate + diphosphate = 5-phospho-alpha-D-ribose 1-diphosphate + anthranilate [RHEA:11768]
Step 4 of 5: indole-3-glycerol-phosphate synthase (EC 4.1.1.48); phosphoribosylanthranilate isomerase (EC 5.3.1.24). Genes: trpCF (H8M03_10675, A0A7G9L1G2)
  1-(2-carboxyphenylamino)-1-deoxy-D-ribulose 5-phosphate + H(+) = (1S,2R)-1-C-(indol-3-yl)glycerol 3-phosphate + CO2 + H2O [RHEA:23476]
  N-(5-phospho-beta-D-ribosyl)anthranilate = 1-(2-carboxyphenylamino)-1-deoxy-D-ribulose 5-phosphate [RHEA:21540]
Step 5 of 5: tryptophan synthase (EC 4.2.1.20). Genes: trpB (H8M03_10680, A0A7G9L1G3), trpA (H8M03_10685, A0A7G9L1G4)
  (1S,2R)-1-C-(indol-3-yl)glycerol 3-phosphate + L-serine = D-glyceraldehyde 3-phosphate + L-tryptophan + H2O [RHEA:10532]
